Organism: Fraxinus excelsior (European ash)

Inferred computationally, by protein orthology, from the curated rice pathway; names of forms and residue numbers follow that pathway's proteins.

Steps in order:

1. alpha,alpha-trehalose-phosphate synthase (UDP-forming)
Equation: G6P + UDP-Glc => UDP + αα-T6P + H+
Takes place in: cytosol
Catalysed by: alpha,alpha-trehalose-phosphate synthase (UDP-forming), alpha,alpha-trehalose-phosphate synthase (UDP-forming) activity (EC 2.4.1.15)
Where:
  G6P = alpha-D-glucose 6-phosphate(2-)
  UDP-Glc = UDP-alpha-D-glucose(2-)
  αα-T6P = alpha,alpha-trehalose 6-phosphate
  alpha,alpha-trehalose-phosphate synthase (UDP-forming) = any of Homologues of trehalose-6-phosphate synthase (LOC_OS03G12360.1), Homologues of trehalose-6-phosphate synthase (LOC_OS05G44210.1), Homologues of trehalose-6-phosphate synthase (LOC_OS09G20990.1), Homologues of trehalose-6-phosphate synthase (LOC_OS02G54820.1)
  Homologues of trehalose-6-phosphate synthase (LOC_OS03G12360.1) = any of FRAEX38873_v2_000148350, FRAEX38873_v2_000044860
  Homologues of trehalose-6-phosphate synthase (LOC_OS05G44210.1) = any of FRAEX38873_v2_000125920, FRAEX38873_v2_000095850, FRAEX38873_v2_000074840, FRAEX38873_v2_000185800, FRAEX38873_v2_000230250
  Homologues of trehalose-6-phosphate synthase (LOC_OS09G20990.1) = any of FRAEX38873_v2_000353090, FRAEX38873_v2_000354290
  Homologues of trehalose-6-phosphate synthase (LOC_OS02G54820.1) = any of FRAEX38873_v2_000256560, FRAEX38873_v2_000069300, FRAEX38873_v2_000362420
Leads to: step 2

2. Trehalose-phosphatase
Equation: αα-T6P + H2O => alpha,alpha'-trehalose + Pi
Takes place in: cytosol
Catalysed by: Homologues of trehalose-phosphatase (LOC_Os10g40550), trehalose-phosphatase activity (EC 3.1.3.12)
Where:
  Homologues of trehalose-phosphatase (LOC_Os10g40550) = any of FRAEX38873_v2_000099190, FRAEX38873_v2_000376660, FRAEX38873_v2_000218720

Members (15): FRAEX38873_v2_000044860, FRAEX38873_v2_000069300, FRAEX38873_v2_000074840, FRAEX38873_v2_000095850, FRAEX38873_v2_000099190, FRAEX38873_v2_000125920, FRAEX38873_v2_000148350, FRAEX38873_v2_000185800, FRAEX38873_v2_000218720, FRAEX38873_v2_000230250, FRAEX38873_v2_000256560, FRAEX38873_v2_000353090, FRAEX38873_v2_000354290, FRAEX38873_v2_000362420, FRAEX38873_v2_000376660

Name of the pathway: Trehalose biosynthesis I
Plant Reactome R-FEX-1119516; GO: trehalose biosynthetic process (GO:0005992)

Parent pathway: Carbohydrate metabolism